Pathway: Biotin metabolism - Streptomyces parvulus
KEGG pathway spav00780
Organism: Streptomyces parvulus (Prokaryotes > Bacteria > Actinomycetota > Streptomyces)
Derived from the reference map by orthology, which does not show that the pathway is active here.
Class: Metabolism > Metabolism of cofactors and vitamins

Biotin (vitamin H or vitamin B7) is the essential cofactor of biotin-dependent carboxylases, such as pyruvate carboxylase and acetyl-CoA carboxylase. Mammals cannot synthesize biotin, while in bacteria, fungi, and plants it is synthesized from pimelate thioester through different pathways. In E. coli and many organisms, pimelate thioester is derived from malonyl-ACP. The pathway starts with the methylation to malonyl-ACP methyl ester, followed by the fatty acid chain elongation cycle to form pimeloyl-ACP methyl ester, which is then demethylated to form pimeloyl-ACP. Pimeloyl-ACP is converted to biotin through the final four steps in the biotin bicyclic ring assembly, which are conserved among biotin-producing organisms. In B. subtilis, biotin is derived from pimeloyl-ACP formed by oxidative cleavage of long-chain acyl-ACPs. Some bacteria synthesize biotin from pimeloyl-CoA derived from pimelate. Biotin is covalently attached to biotin-dependent carboxylase by biotin protein ligase, also known as holocarboxylase synthase in mammals, to form an active holocarboxylase. After degradation of the biotinylated carboxylase into biocytin, it is further degraded by biotinidase to release free biotin, which is recycled in holocarboxylase synthesis. Biotin is catabolized by beta-oxidation of the valeric acid side chain or oxidation of sulfur in the heterocyclic ring.

Biotin biosynthesis, pimeloyl-ACP/CoA => biotin (module M00123, complete in this genome):
Step 1: Pimeloyl-[acyl-carrier protein] => 8-Amino-7-oxononanoate. Pimeloyl-[acyl-carrier protein] + L-Alanine <=> 8-Amino-7-oxononanoate + Acyl-carrier protein + CO2 (R10124, EC 2.3.1.47). Catalysed by 8-amino-7-oxononanoate synthase: Spa2297_04530.
Step 2: New starting compound: Pimeloyl-CoA => 8-Amino-7-oxononanoate. Pimeloyl-CoA + L-Alanine <=> 8-Amino-7-oxononanoate + CoA + CO2 (R03210, EC 2.3.1.47). Catalysed by 8-amino-7-oxononanoate synthase: Spa2297_04530.
Step 3: 8-Amino-7-oxononanoate => 7,8-Diaminononanoate. S-Adenosyl-L-methionine + 8-Amino-7-oxononanoate <=> S-Adenosyl-4-methylthio-2-oxobutanoate + 7,8-Diaminononanoate (R03231, EC 2.6.1.62). Catalysed by adenosylmethionine---8-amino-7-oxononanoate aminotransferase: Spa2297_04540.
Step 4: 7,8-Diaminononanoate => Dethiobiotin. ATP + 7,8-Diaminononanoate + CO2 <=> ADP + Orthophosphate + Dethiobiotin (R03182, EC 6.3.3.3). Catalysed by dethiobiotin synthetase: Spa2297_04545.
Step 5: Dethiobiotin => Biotin. Dethiobiotin + Sulfur donor + 2 S-Adenosyl-L-methionine + 2 e- + 2 H+ <=> Biotin + 2 L-Methionine + 2 5'-Deoxyadenosine (R01078, EC 2.8.1.6). Catalysed by biotin synthase: Spa2297_04535.

Further reactions:
- Malonyl-[acp] methyl ester => 3-Ketoglutaryl-[acp] methyl ester. Malonyl-[acp] methyl ester + Malonyl-[acyl-carrier protein] <=> 3-Ketoglutaryl-[acp] methyl ester + CO2 + Acyl-carrier protein (R10115, EC 2.3.1.179). Catalysed by 3-oxoacyl-[acyl-carrier-protein] synthase II: Spa2297_10050, Spa2297_23940, Spa2297_26615, Spa2297_33310.
- 3-Ketoglutaryl-[acp] methyl ester => 3-Hydroxyglutaryl-[acp] methyl ester. 3-Ketoglutaryl-[acp] methyl ester + NADPH + H+ <=> 3-Hydroxyglutaryl-[acp] methyl ester + NADP+ (R10116, EC 1.1.1.100). Catalysed by 3-oxoacyl-[acyl-carrier protein] reductase: Spa2297_04935, Spa2297_07220, Spa2297_07305, Spa2297_18890, Spa2297_19745, Spa2297_26440, Spa2297_29280.
- Glutaryl-[acp] methyl ester => 3-Ketopimeloyl-[acp] methyl ester. Glutaryl-[acp] methyl ester + Malonyl-[acyl-carrier protein] <=> 3-Ketopimeloyl-[acp] methyl ester + CO2 + Acyl-carrier protein (R10119, EC 2.3.1.179). Catalysed by 3-oxoacyl-[acyl-carrier-protein] synthase II: Spa2297_10050, Spa2297_23940, Spa2297_26615, Spa2297_33310.
- 3-Ketopimeloyl-[acp] methyl ester => 3-Hydroxypimeloyl-[acp] methyl ester. 3-Ketopimeloyl-[acp] methyl ester + NADPH + H+ <=> 3-Hydroxypimeloyl-[acp] methyl ester + NADP+ (R10120, EC 1.1.1.100). Catalysed by 3-oxoacyl-[acyl-carrier protein] reductase: Spa2297_04935, Spa2297_07220, Spa2297_07305, Spa2297_18890, Spa2297_19745, Spa2297_26440, Spa2297_29280.
- 8-Amino-7-(carboxyamino)nonanoate => Dethiobiotin. 8-Amino-7-(carboxyamino)nonanoate + ATP <=> Dethiobiotin + ADP + Orthophosphate (R12934, EC 6.3.3.3). Catalysed by dethiobiotin synthetase: Spa2297_04545.
- Biotin => Biotinyl-5'-AMP. ATP + Biotin <=> Diphosphate + Biotinyl-5'-AMP (R01074, EC 6.3.4.15). Catalysed by BirA family transcriptional regulator, biotin operon repressor / biotin---[acetyl-CoA-carboxylase] ligase: Spa2297_20855.
- Biotinyl-5'-AMP => Holo-[carboxylase]. Biotinyl-5'-AMP + Apo-[carboxylase] <=> AMP + Holo-[carboxylase] (R05145, EC 6.3.4.15). Catalysed by BirA family transcriptional regulator, biotin operon repressor / biotin---[acetyl-CoA-carboxylase] ligase: Spa2297_20855.

Compounds on the reference map, across all species:
L-Lysine; Urea; Biotin; 7,8-Diaminononanoate; Pimeloyl-CoA; 8-Amino-7-oxononanoate; Malonyl-[acyl-carrier protein]; Biotinyl-CoA; Dethiobiotin; Pimelate; Biocytin; Biotinyl-5'-AMP; Holo-[carboxylase]; Malonyl-[acp] methyl ester; Pimeloyl-[acyl-carrier protein]; Pimeloyl-[acyl-carrier protein] methyl ester; 3-Ketoglutaryl-[acp] methyl ester; 3-Hydroxyglutaryl-[acp] methyl ester; Enoylglutaryl-[acp] methyl ester; Glutaryl-[acp] methyl ester; 3-Ketopimeloyl-[acp] methyl ester; 3-Hydroxypimeloyl-[acp] methyl ester; Enoylpimeloyl-[acp] methyl ester; Bisnorbiotin; Tetranorbiotin; Biotin sulfoxide; Biotin sulfone; Long-chain acyl-[acyl-carrier protein]; 8-Amino-7-(carboxyamino)nonanoate

Modules complete in this genome:
- Biotin biosynthesis, pimeloyl-ACP/CoA => biotin (M00123)

Related pathways:
- Fatty acid biosynthesis; Lysine degradation
